EMBL GEMs Marinomonas fungiae JCM 18476: NAD Metabolism
Organism: Marinomonas fungiae JCM 18476
4 reactions and 3 genes.
The model file names no subsystems; reactions are grouped by the subsystem or pathway that their identifiers have in BiGG, VMH, KEGG or MetaCyc, so a group may be only a fragment of its pathway.

1. Nicotinate-mononucleotide adenylyltransferase, EC 6.3.5.1
   ATP + Deamino-NAD+ + L-Glutamine + H2O → AMP + L-Glutamate + H+ + Nicotinamide adenine dinucleotide + Diphosphate  (cytosol)
   Genes: WP_055461419.1

2. Nicotinamide ribonucleotide phosphohydrolase, EC 3.1.3.5
   H2O + NMN → Phosphate + N Ribosylnicotinamide C11H15N2O5  (cytosol)
   Genes: WP_055461308.1 or WP_082443855.1

3. Nicotinate D-ribonucleotide synthase (ATP), EC 2.7.1.173
   ATP + Nicotinate D-ribonucleoside → ADP + H+ + Nicotinate D-ribonucleotide  (cytosol)
   Genes: WP_055461308.1

4. 5'-nucleotidase, EC 3.1.3.5
   H2O + Nicotinate D-ribonucleotide → Phosphate + Nicotinate D-ribonucleoside  (cytosol)
   Genes: WP_082443855.1